# Protein homeostasis > ubiquitin-proteasome system > ubiquitin-fold protein deconjugation > ubiquitin deconjugation > UBP deubiquitinase activities > deubiquitinase (UBP3-4)

Organism: Lonicera japonica
Source: MapMan bin assignment (PLAZA 5.0)

Genes assigned to this bin (4):
Lj2A547G21, Lj4C892G7, Lj5C600G1, Lj9C353T7

Identifier: 19.2.3.1.1.2
Parent bin: Protein homeostasis > ubiquitin-proteasome system > ubiquitin-fold protein deconjugation > ubiquitin deconjugation > UBP deubiquitinase activities
